Methylglyoxal degradation in Dactylellina haptotyla CBS 200.50

Class: Secondary metabolite metabolism. Proteins placed by automatic annotation (unreviewed entries).

Sub-pathway: (R)-lactate from methylglyoxal
Step 2 of 2: hydroxyacylglutathione hydrolase (EC 3.1.2.6). Genes: H072_7017 (S8A864)
  an S-(2-hydroxyacyl)glutathione + H2O = a 2-hydroxy carboxylate + glutathione + H(+) [RHEA:21864]

Not placed at a step:
Other members. Genes: H072_4608 (S8C1J7)
